Carnitine metabolism in Peteryoungia glycinendophytica

Class: Amine and polyamine metabolism. Proteins placed by automatic annotation (unreviewed entries).

Member: carnitine 3-dehydrogenase (EC 1.1.1.108). Genes: FJQ55_02200 (A0A504UXB4)
  carnitine + NAD(+) = 3-dehydrocarnitine + NADH + H(+) [RHEA:19265]
